Viral life cycle - HIV-1 - Paraburkholderia bonniea
KEGG pathway pbon03250
Organism: Paraburkholderia bonniea (Prokaryotes > Bacteria > Betaproteobacteria > Paraburkholderia)
Derived from the reference map by orthology, which does not show that the pathway is active here.
Class: Genetic Information Processing > Information processing in viruses

Genes:
* QS306_06240: peptidylprolyl isomerase [K03767; EC 5.2.1.8]
